Organism: Magnolia biondii
Source: MapMan bin assignment (PLAZA 5.0)

Sensor (4):
MBI13_g32885_MAGBIO, MBI19_g10814_MAGBIO, MBI13_g21689_MAGBIO, MBI19_g39066_MAGBIO

Sensor (53):
MBI01_g09380_MAGBIO, MBI01_g44779_MAGBIO, MBI01_g44781_MAGBIO, MBI02_g07162_MAGBIO, MBI02_g10682_MAGBIO, MBI03_g14782_MAGBIO, MBI03_g33916_MAGBIO, MBI04_g20525_MAGBIO, MBI04_g27220_MAGBIO, MBI04_g32245_MAGBIO, MBI04_g34112_MAGBIO, MBI04_g41958_MAGBIO, MBI05_g10775_MAGBIO, MBI05_g12526_MAGBIO, MBI06_g29325_MAGBIO, MBI06_g32173_MAGBIO, MBI07_g32037_MAGBIO, MBI08_g20604_MAGBIO, MBI08_g27292_MAGBIO, MBI09_g21806_MAGBIO, MBI10_g18316_MAGBIO, MBI11_g00114_MAGBIO, MBI11_g23340_MAGBIO, MBI11_g46655_MAGBIO, MBI12_g30397_MAGBIO,
MBI12_g31647_MAGBIO, MBI12_g40165_MAGBIO, MBI13_g05157_MAGBIO, MBI13_g19195_MAGBIO, MBI13_g21689_MAGBIO, MBI13_g23882_MAGBIO, MBI13_g25212_MAGBIO, MBI13_g29533_MAGBIO, MBI13_g32885_MAGBIO, MBI13_g32991_MAGBIO, MBI13_g37863_MAGBIO, MBI15_g00957_MAGBIO, MBI15_g22002_MAGBIO, MBI15_g26853_MAGBIO, MBI16_g10980_MAGBIO, MBI16_g10981_MAGBIO, MBI16_g10982_MAGBIO, MBI16_g13152_MAGBIO, MBI17_g08340_MAGBIO, MBI18_g12434_MAGBIO, MBI19_g10814_MAGBIO, MBI19_g13907_MAGBIO, MBI19_g13914_MAGBIO, MBI19_g18183_MAGBIO, MBI19_g21644_MAGBIO,
MBI19_g26577_MAGBIO, MBI19_g39066_MAGBIO, MBI19_g43232_MAGBIO

SnRK2-interacting sensor activities (13):
MBI03_g29112_MAGBIO, MBI03_g34699_MAGBIO, MBI03_g40586_MAGBIO, MBI03_g40587_MAGBIO, MBI03_g41973_MAGBIO, MBI03_g41975_MAGBIO, MBI03_g41976_MAGBIO, MBI05_g15352_MAGBIO, MBI11_g26138_MAGBIO, MBI13_g29647_MAGBIO, MBI13_g29648_MAGBIO, MBI13_g42369_MAGBIO, MBI19_g17428_MAGBIO

Sensor and kinase (13):
MBI06_g29325_MAGBIO, MBI04_g27220_MAGBIO, MBI11_g40789_MAGBIO, MBI09_g17619_MAGBIO, MBI02_g07162_MAGBIO, MBI05_g33717_MAGBIO, MBI13_g32991_MAGBIO, MBI18_g14129_MAGBIO, MBI04_g20674_MAGBIO, MBI04_g41958_MAGBIO, MBI16_g07674_MAGBIO, MBI09_g21806_MAGBIO, MBI05_g18175_MAGBIO

Sensor and kinase (1):
MBI19_g28108_MAGBIO

CBL-CIPK sensor and kinase complex (30):
MBI01_g38639_MAGBIO MBI02_g07023_MAGBIO MBI02_g12196_MAGBIO MBI04_g08422_MAGBIO MBI04_g08423_MAGBIO MBI04_g29348_MAGBIO MBI04_g34132_MAGBIO MBI04_g38564_MAGBIO MBI06_g08611_MAGBIO MBI06_g08614_MAGBIO MBI06_g41628_MAGBIO MBI06_g46247_MAGBIO MBI06_g46586_MAGBIO MBI07_g09556_MAGBIO MBI07_g39843_MAGBIO MBI11_g34525_MAGBIO MBI12_g38025_MAGBIO MBI14_g27043_MAGBIO MBI14_g30964_MAGBIO MBI14_g39545_MAGBIO MBI14_g39586_MAGBIO MBI14_g43079_MAGBIO MBI15_g19873_MAGBIO MBI15_g31437_MAGBIO MBI15_g37303_MAGBIO
MBI16_g32013_MAGBIO MBI16_g36498_MAGBIO MBI18_g11226_MAGBIO MBI19_g10818_MAGBIO MBI19_g17441_MAGBIO

MapMan bin: Multi-process regulation > calcium-dependent signalling
Identifier: 27.7
Parent bin: Multi-process regulation
Child terms with annotated genes: Multi-process regulation > calcium-dependent signalling > calcium sensor (CaM) (4); Multi-process regulation > calcium-dependent signalling > calcium sensor (CML) (53); Multi-process regulation > calcium-dependent signalling > SnRK2-interacting calcium sensor activities (13); Multi-process regulation > calcium-dependent signalling > calcium sensor and kinase (CPK) (13); Multi-process regulation > calcium-dependent signalling > calcium sensor and kinase (CCaMK) (1); Multi-process regulation > calcium-dependent signalling > CBL-CIPK calcium sensor and kinase complex (30)
